Pathway: Bacterial chemotaxis - Vibrio astriarenae
KEGG pathway vas02030
Organism: Vibrio astriarenae (Prokaryotes > Bacteria > other Gammaproteobacteria > Vibrio)
The steps and any description are KEGG's general ones. This genome's genes are matched to them by orthology.
Class: Cellular Processes > Cell motility

## Interactions and regulation (reference wiring, genes placed by orthology)
  GT360_04675 [cheA] activates cheY/GT360_07610 [cheY], cheB and GT360_05140 [cheV]/GT360_10635 [cheV]/GT360_16760 [cheV] by phosphorylation.
  cheB activates and inhibits GT360_01185 [mcp] group (GT360_01185 [mcp], GT360_01515 [mcp], GT360_02040 [mcp], GT360_02680 [mcp], GT360_03870 [mcp], GT360_04275 [mcp], GT360_05810 [mcp], GT360_06480 [mcp], GT360_06815 [mcp], GT360_08030 [mcp], GT360_09455 [mcp], GT360_09730 [mcp], GT360_10280 [mcp], GT360_14845 [mcp], GT360_15080 [mcp], GT360_16420 [mcp], GT360_16480 [mcp], GT360_16770 [mcp], GT360_18370 [mcp], GT360_20890 [mcp], GT360_21570 [mcp]) by demethylation.
  GT360_01185 [mcp] group activates the complex of GT360_04690 [cheW]/GT360_04695 [cheW] + GT360_04675 [cheA].
  cheY/GT360_07610 [cheY] acts indirectly on the complex of fliN + fliM + fliG.
  The complex of fliN + fliM + fliG acts indirectly on the complex of pomA/motA + GT360_03730 [motB]/GT360_13925 [motB].
  GT360_10630 [cheR] activates and inhibits GT360_01185 [mcp] group by methylation.
  GT360_04670 [cheZ] inhibits cheY/GT360_07610 [cheY] by dephosphorylation.
  GT360_12865 [cheX] inhibits cheY/GT360_07610 [cheY] by dephosphorylation.
  fliN inhibits cheY/GT360_07610 [cheY] by dephosphorylation.
  Maltose activates malE.
  D-Ribose activates GT360_17505 [rbsB].
  D-Galactose activates mglB.

## Genes
  GT360_01185: HAMP domain-containing protein [K03406]
  GT360_01515: HAMP domain-containing protein [K03406]
  GT360_02040: methyl-accepting chemotaxis protein [K03406]
  GT360_02680: methyl-accepting chemotaxis protein [K03406]
  GT360_03870: HAMP domain-containing protein [K03406]
  GT360_04275: HAMP domain-containing protein [K03406]
  GT360_05810: methyl-accepting chemotaxis protein [K03406]
  GT360_06480: HAMP domain-containing protein [K03406]
  GT360_06815: HAMP domain-containing protein [K03406]
  GT360_08030: hypothetical protein [K03406]
  GT360_09455: HAMP domain-containing protein [K03406]
  GT360_09730: HAMP domain-containing protein [K03406]
  GT360_10280: hypothetical protein [K03406]
  GT360_14845: HAMP domain-containing protein [K03406]
  GT360_15080: chemotaxis protein [K03406]
  GT360_16420: PAS domain-containing protein [K03406]
  GT360_16480: HAMP domain-containing protein [K03406]
  GT360_16770: HAMP domain-containing protein [K03406]
  GT360_18370: HAMP domain-containing protein [K03406]
  GT360_20890: HAMP domain-containing protein [K03406]
  GT360_21570: HAMP domain-containing protein [K03406]
  malE (GT360_15970): maltose/maltodextrin ABC transporter substrate-binding protein MalE [K10108]
  malE (GT360_21100): maltose/maltodextrin ABC transporter substrate-binding protein MalE [K10108]
  GT360_17505: substrate-binding domain-containing protein [K10439]
  mglB (GT360_05580): galactose/glucose ABC transporter substrate-binding protein MglB [K10540]
  GT360_04675: chemotaxis protein CheA [K03407; EC 2.7.13.3]
  GT360_04690: chemotaxis protein CheW [K03408]
  GT360_04695: chemotaxis protein CheW [K03408]
  cheY (GT360_04665): chemotaxis protein CheY [K03413]
  GT360_07610: response regulator [K03413]
  GT360_04670: protein phosphatase [K03414]
  GT360_12865: chemotaxis protein CheX [K03409]
  cheB (GT360_04680): chemotaxis-specific protein-glutamate methyltransferase CheB [K03412; EC 3.1.1.61, 3.5.1.44]
  GT360_05140: response regulator [K03415]
  GT360_10635: response regulator [K03415]
  GT360_16760: response regulator [K03415]
  GT360_10630: methyltransferase domain-containing protein [K00575; EC 2.1.1.80]
  fliG (GT360_04410): flagellar motor switch protein FliG [K02410]
  fliG (GT360_14070): flagellar motor switch protein FliG [K02410]
  fliM (GT360_04440): flagellar motor switch protein FliM [K02416]
  fliN (GT360_04445): flagellar motor switch protein FliN [K02417]
  fliN (GT360_14100): flagellar motor switch protein FliN [K02417]
  pomA (GT360_03725): flagellar motor protein PomA [K02556]
  motA (GT360_13930): flagellar motor stator protein MotA [K02556]
  GT360_03730: OmpA family protein [K02557]
  GT360_13925: OmpA family protein [K02557]
